Pathway: Caprolactam degradation - Sphingosinicella microcystinivorans
KEGG pathway smic00930
Organism: Sphingosinicella microcystinivorans (Prokaryotes > Bacteria > Alphaproteobacteria > Sphingosinicella)
Derived from the reference map by orthology, which does not show that the pathway is active here.
Class: Metabolism > Xenobiotics biodegradation and metabolism

[Reactions]
- epsilon-Caprolactone => 6-Hydroxyhexanoic acid. epsilon-Caprolactone + H2O <=> 6-Hydroxyhexanoic acid (R03751, EC 3.1.1.17). Catalysed by gluconolactonase: SmB9_12080.
- Adipyl-CoA => 5-Carboxy-2-pentenoyl-CoA. Adipyl-CoA + FAD <=> 5-Carboxy-2-pentenoyl-CoA + FADH2 (R06943, EC 1.3.99.-). Catalysed by acyl-CoA dehydrogenase: SmB9_20460.
- 5-Carboxy-2-pentenoyl-CoA => (3S)-3-Hydroxyadipyl-CoA. 5-Carboxy-2-pentenoyl-CoA + H2O <=> (3S)-3-Hydroxyadipyl-CoA (R06942, EC 4.2.1.17). Catalysed by 3-hydroxyacyl-CoA dehydrogenase / enoyl-CoA hydratase / 3-hydroxybutyryl-CoA epimerase: SmB9_27450.
- (3S)-3-Hydroxyadipyl-CoA => 3-Oxoadipyl-CoA. (3S)-3-Hydroxyadipyl-CoA + NAD+ <=> 3-Oxoadipyl-CoA + NADH + H+ (R06941, EC 1.1.1.35). Catalysed by 3-hydroxyacyl-CoA dehydrogenase / enoyl-CoA hydratase / 3-hydroxybutyryl-CoA epimerase: SmB9_27450.
- Cyclohexyl isocyanide => N-Cyclohexylformamide. N-Cyclohexylformamide <=> Cyclohexyl isocyanide + H2O (R05771, EC 4.2.1.103). Catalysed by cyclohexyl-isocyanide hydratase: SmB9_36710.
